MapMan bin: RNA biosynthesis > transcriptional regulation > transcription factor (HUA2)
Species: Malus domestica
Database: MapMan bin assignment (PLAZA 5.0)
Identifier: 15.5.47
Parent bin: RNA biosynthesis > transcriptional regulation

Genes assigned to this bin (4):
MD16G1002500 MD13G1005600 MD11G1289400 MD03G1268600
